Organism: Selaginella moellendorffii
Source: MapMan bin assignment (PLAZA 5.0)

Genes assigned to this bin (1):
- SMO011G0018

MapMan bin: External stimuli response > light > red/far red light > phytochrome-mediated agravitropism > regulator (GIL1)
Identifier: 26.1.1.8.1
Parent bin: External stimuli response > light > red/far red light > phytochrome-mediated agravitropism
